Organism: Synechococcus sp. PCC 11901
Source: CyanoCyc_PCC11901 (gene list; steps from MetaCyc) (computationally predicted pathway/genome database)

Steps:
1. S-adenosyl-L-methionine + demethylmenaquinol-6 => menaquinol-6 + S-adenosyl-L-homocysteine + H+ (EC 2.1.1.163)

Genes (1): FEK30_RS08860

This is the pathway menaquinol-6 biosynthesis

Identifier: PWY-5849
Synonyms: vitamin K2 biosynthesis; MK-6 biosynthesis; menaquinone-6 biosynthesis
Pathway class: Menaquinol Biosynthesis
Part of: superpathway of menaquinol-6 biosynthesis
Expected taxonomic range: Bacteria
